A KEGG organism pathway
Organism: Parachlamydia acanthamoebae (Prokaryotes > Bacteria > Chlamydiota > Parachlamydia)
Projected from a reference pathway through KEGG orthologs, so not all of it need apply to this organism.

[Interactions and regulation (reference wiring, genes placed by orthology)]
  L-Arginine is linked to artJ (relation type not given).
  Spermidine/Putrescine is linked to the complex of potA + potH + potC + potD (relation type not given).
  Lipoprotein is linked to the complex of lolD + PUV_18140 [lolC_E_F] (relation type not given).
  L-Arginine/L-Lysine/L-Histidine is linked to the complex of glnP + glnQ (relation type not given).
  Lipopolysaccharide is linked to the complex of PUV_10750 [lptB] + PUV_23740 [lptG] + PUV_23730 [lptF] (relation type not given).
  L-Valine/L-Leucine/L-Isoleucine is linked to PUV_22000 [livH] (relation type not given).
  Phospholipid is linked to the complex of TGD3 + PUV_08210 [mlaE] + PUV_08190 [mlaD] (relation type not given).
  Zinc cation is linked to the complex of PUV_25100 [znuC] + PUV_25110 [znuB] + PUV_25090 [znuA] (relation type not given).
  Zinc cation/Manganese/Fe2+ is linked to the complex of mntB + PUV_02100 [troD] + PUV_02110 [troC] + PUV_02130 [troA] (relation type not given).
  Biotin is linked to PUV_27580 [bioY] (relation type not given).
  Biotin is linked to PUV_27580 [bioY] (relation type not given).

[Genes]
  potD (PUV_07580): spermidine/putrescine-binding periplasmic protein [K11069]
  potC (PUV_07590): spermidine/putrescine transport system permease protein potC [K11070]
  potH (PUV_07600): putrescine transport system permease protein potH [K11071]
  potA (PUV_07610): spermidine/putrescine import ATP-binding protein PotA [K11072; EC 7.6.2.11]
  PUV_08190: putative uncharacterized protein [K02067]
  PUV_08210: putative ABC transporter permease protein RBE_1340 [K02066]
  TGD3 (PUV_08200): protein TRIGALACTOSYLDIACYLGLYCEROL 3,chloroplastic [K02065]
  artJ (PUV_06220): putative ABC transporter arginine-binding protein ArtJ [K09996]
  glnP (PUV_06210): putative glutamine transport system permease protein glnP [K17077]
  glnQ (PUV_06200): glutamine transport ATP-binding protein GlnQ [K23060; EC 7.4.2.1]
  PUV_22000: unknown protein [K01997]
  PUV_25090: uncharacterized periplasmic metal-binding protein CPn_0541/CP_0211/CPj0541/CpB0562 [K09815]
  PUV_25110: putative metal transport system membrane protein CPn_0543/CP_0209/CPj0543/CpB0565 [K09816]
  PUV_25100: putative metal transport system ATP-binding protein CPn_0542/CP_0210/CPj0542/CpB0563 [K09817; EC 7.2.2.20]
  PUV_02130: uncharacterized metal-binding lipoprotein TC_0338 [K11707]
  PUV_02110: putative metal transport system membrane protein TC_0341 [K11708]
  PUV_02100: putative metal transport system membrane protein CT_070 [K11709]
  mntB (PUV_02120): manganese transport system ATP-binding protein MntB [K11710; EC 7.2.2.5]
  PUV_27580: putative uncharacterized protein [K03523]
  PUV_18140: putative uncharacterized protein [K09808]
  lolD (PUV_18130): lipoprotein-releasing system ATP-binding protein LolD [K09810; EC 7.6.2.-]
  PUV_23730: putative uncharacterized protein [K07091]
  PUV_23740: putative uncharacterized protein [K11720]
  PUV_10750: putative ABC transporter ATP-binding protein AZC_3926 [K06861; EC 7.5.2.5]

This pathway is ABC transporters - Parachlamydia acanthamoebae.
KEGG pathway puv02010
Class: Environmental Information Processing > Membrane transport
